Organism: Amnibacterium kyonggiense. Proteins placed by automatic annotation (unreviewed entries).

Sub-pathway: L-glutamate 5-semialdehyde from L-glutamate
Step 1 of 2: glutamate 5-kinase (EC 2.7.2.11). Genes: proB (CLV52_2616, A0A4R7FMG9)
  L-glutamate + ATP = L-glutamyl 5-phosphate + ADP [RHEA:14877]
Step 2 of 2: glutamate-5-semialdehyde dehydrogenase (EC 1.2.1.41). Genes: proA (CLV52_2615, A0A4R7FMK5)
  L-glutamate 5-semialdehyde + phosphate + NADP(+) = L-glutamyl 5-phosphate + NADPH + H(+) [RHEA:19541]

Sub-pathway: L-proline from L-glutamate 5-semialdehyde
Step 1 of 1: pyrroline-5-carboxylate reductase (EC 1.5.1.2). Genes: proC (CLV52_1058, A0A4R7FRN5)
  L-proline + NAD(+) = (S)-1-pyrroline-5-carboxylate + NADH + 2 H(+) [RHEA:14105]
  L-proline + NADP(+) = (S)-1-pyrroline-5-carboxylate + NADPH + 2 H(+) [RHEA:14109]

Not placed at a step:
Other members. Genes: CLV52_0312 (A0A4R7FPT7)

Pathway: L-proline biosynthesis (amino-acid biosynthesis) in Amnibacterium kyonggiense.
